Carbohydrate-active enzymes of one genome, by CAZy family (locus or protein name [GenBank protein]).
Glycoside Hydrolases (GH) in 6 proteins; GlycosylTransferases (GT) in 26 proteins; Carbohydrate Esterases (CE) in 5 proteins; Carbohydrate-Binding Modules (CBM) in 3 proteins

GH73 (1): AXF16_03180 [ASS39143.1]
GH77 (1): AXF16_08010 [ASS40022.1]
GH191 (2): AXF16_05415 [ASS39529.1]; AXF16_09575 [ASS40480.1]
GT1 (1): AXF16_02975 [ASS39104.1]
GT2 (4): AXF16_02965 [ASS39102.1]; AXF16_09400 [ASS40287.1]; AXF16_06940 [ASS39816.1]; AXF16_06335 [ASS39701.1]
GT4 (3): AXF16_05395 (fragment) [ASS39527.1]; AXF16_05390 [ASS39526.1]; AXF16_06325 [ASS39699.1]
GT4+CE4 (1): AXF16_05450 [ASS39536.1]
GT5 (1): AXF16_08035 [ASS40027.1]
GT9 (5): AXF16_09390 [ASS40285.1]; AXF16_09395 [ASS40286.1]; AXF16_09380 [ASS40283.1]; AXF16_06315 [ASS39697.1]; AXF16_07420 [ASS39907.1]
GT19 (1): AXF16_09200 [ASS40250.1]
GT28 (1): AXF16_00255 [ASS38638.1]
GT30 (1): AXF16_00955 [ASS38757.1]
GT32 (1): AXF16_06345 [ASS39703.1]
GT35 (1): AXF16_08015 [ASS40023.1]
GT51 (2): AXF16_09470 [ASS40300.1]; AXF16_09265 [ASS40263.1]
GT104 (1): AXF16_08685 [ASS40151.1]
GT119 (2): AXF16_07255 [ASS39875.1]; AXF16_04225 [ASS39310.1]
GT121 (1): AXF16_06360 [ASS39706.1]
CE4 (2): AXF16_06330 [ASS39700.1]; AXF16_06340 [ASS39702.1]
CE9 (1): AXF16_06800 [ASS39791.1]
CE11 (1): AXF16_09220 [ASS40254.1]
CBM48+GH13 (2): AXF16_08020 [ASS40024.1]; AXF16_08280 [ASS40075.1]
CBM50+CBM50 (1): AXF16_09665 [ASS40338.1]

The entry described above is Fusobacterium sp. oral taxon 203 W7671.